Organism: Paucidesulfovibrio gracilis DSM 16080. Proteins placed by automatic annotation (unreviewed entries).

Member: starch synthase (EC 2.4.1.21). Genes: glgA (SAMN02745704_00706, A0A1T4WBZ6)
  [(1->4)-alpha-D-glucosyl](n) + ADP-alpha-D-glucose = [(1->4)-alpha-D-glucosyl](n+1) + ADP + H(+) [RHEA:18189]
Other members. Genes: glgB (SAMN02745704_00704, A0A1T4WBC2)

Pathway: glycogen biosynthesis (glycan biosynthesis) in Paucidesulfovibrio gracilis DSM 16080.
